# Terpenoid backbone biosynthesis - Paenibacillus xylanexedens
KEGG pathway pxl00900
Organism: Paenibacillus xylanexedens (Prokaryotes > Bacteria > Bacilli > Paenibacillus)
Projected from a reference pathway through KEGG orthologs, so not all of it need apply to this organism.
Class: Metabolism > Metabolism of terpenoids and polyketides

Terpenoids, also known as isoprenoids, are a large class of natural products consisting of isoprene (C5) units. There are two biosynthetic pathways, the mevalonate pathway and the non-mevalonate pathway or the MEP/DOXP pathway, for the terpenoid building blocks: isopentenyl diphosphate (IPP) and dimethylallyl diphosphate (DMAPP). The action of prenyltransferases then generates higher-order building blocks: geranyl diphosphate (GPP), farsenyl diphosphate (FPP), and geranylgeranyl diphosphate (GGPP), which are the precursors of monoterpenoids (C10), sesquiterpenoids (C15), and diterpenoids (C20), respectively. Condensation of these building blocks gives rise to the precursors of sterols (C30) and carotenoids (C40). The MEP/DOXP pathway is absent in higher animals and fungi, but in green plants the MEP/DOXP and mevalonate pathways co-exist in separate cellular compartments. The MEP/DOXP pathway, operating in the plastids, is responsible for the formation of essential oil monoterpenes and linalyl acetate, some sesquiterpenes, diterpenes, and carotenoids and phytol. The mevalonate pathway, operating in the cytosol, gives rise to triterpenes, sterols, and most sesquiterpenes.

C5 isoprenoid biosynthesis, non-mevalonate pathway (module M00096, complete in this genome):
1. D-Glyceraldehyde 3-phosphate + Pyruvate <=> 1-Deoxy-D-xylulose 5-phosphate. Pyruvate + D-Glyceraldehyde 3-phosphate <=> 1-Deoxy-D-xylulose 5-phosphate + CO2 (R05636, EC 2.2.1.7). Catalysed by 1-deoxy-D-xylulose-5-phosphate synthase: BS614_23040.
2. 1-Deoxy-D-xylulose 5-phosphate => 2-C-Methyl-D-erythritol 4-phosphate. 2-C-Methyl-D-erythritol 4-phosphate + NADP+ <=> 1-Deoxy-D-xylulose 5-phosphate + NADPH + H+ (R05688, EC 1.1.1.267). Catalysed by 1-deoxy-D-xylulose-5-phosphate reductoisomerase: BS614_15195.
3. 2-C-Methyl-D-erythritol 4-phosphate => 4-(Cytidine 5'-diphospho)-2-C-methyl-D-erythritol. 2-C-Methyl-D-erythritol 4-phosphate + CTP <=> 4-(Cytidine 5'-diphospho)-2-C-methyl-D-erythritol + Diphosphate (R05633, EC 2.7.7.60). Catalysed by 2-C-methyl-D-erythritol 4-phosphate cytidylyltransferase: BS614_30400.
4. 4-(Cytidine 5'-diphospho)-2-C-methyl-D-erythritol => 2-Phospho-4-(cytidine 5'-diphospho)-2-C-methyl-D-erythritol. 4-(Cytidine 5'-diphospho)-2-C-methyl-D-erythritol + ATP <=> 2-Phospho-4-(cytidine 5'-diphospho)-2-C-methyl-D-erythritol + ADP (R05634, EC 2.7.1.148). Catalysed by 4-diphosphocytidyl-2-C-methyl-D-erythritol kinase: BS614_03200.
5. 2-Phospho-4-(cytidine 5'-diphospho)-2-C-methyl-D-erythritol => 2-C-Methyl-D-erythritol 2,4-cyclodiphosphate. 2-Phospho-4-(cytidine 5'-diphospho)-2-C-methyl-D-erythritol <=> 2-C-Methyl-D-erythritol 2,4-cyclodiphosphate + CMP (R05637, EC 4.6.1.12). Catalysed by 2-C-methyl-D-erythritol 2,4-cyclodiphosphate synthase: BS614_30395.
6. 2-C-Methyl-D-erythritol 2,4-cyclodiphosphate => 1-Hydroxy-2-methyl-2-butenyl 4-diphosphate. 2-C-Methyl-D-erythritol 2,4-cyclodiphosphate + 2 Reduced ferredoxin <=> 1-Hydroxy-2-methyl-2-butenyl 4-diphosphate + H2O + 2 Oxidized ferredoxin (R08689, EC 1.17.7.1). Catalysed by (E)-4-hydroxy-3-methylbut-2-enyl-diphosphate synthase: BS614_27445. Alternatively: 1-Hydroxy-2-methyl-2-butenyl 4-diphosphate + H2O + Oxidized flavodoxin <=> 2-C-Methyl-D-erythritol 2,4-cyclodiphosphate + Reduced flavodoxin (R10859, EC 1.17.7.3). Catalysed by (E)-4-hydroxy-3-methylbut-2-enyl-diphosphate synthase: BS614_27445.
7. 1-Hydroxy-2-methyl-2-butenyl 4-diphosphate => Isopentenyl diphosphate. 1-Hydroxy-2-methyl-2-butenyl 4-diphosphate + 2 Reduced ferredoxin + 2 H+ <=> Isopentenyl diphosphate + 2 Oxidized ferredoxin + H2O (R05884, EC 1.17.7.4). Catalysed by 4-hydroxy-3-methylbut-2-en-1-yl diphosphate reductase: BS614_13000.
8. Isopentenyl diphosphate <=> Dimethylallyl diphosphate (R01123, EC 5.3.3.2). Catalysed by isopentenyl-diphosphate Delta-isomerase: BS614_00325.

C10-C20 isoprenoid biosynthesis, bacteria (module M00364, complete in this genome):
1. Dimethylallyl diphosphate + Isopentenyl diphosphate => Geranyl diphosphate. Dimethylallyl diphosphate + Isopentenyl diphosphate <=> Diphosphate + Geranyl diphosphate (R01658, EC 2.5.1.1). Catalysed by geranylgeranyl diphosphate synthase, type II: BS614_23045.
2. Geranyl diphosphate + Isopentenyl diphosphate => trans,trans-Farnesyl diphosphate. Geranyl diphosphate + Isopentenyl diphosphate <=> Diphosphate + trans,trans-Farnesyl diphosphate (R02003, EC 2.5.1.10). Catalysed by geranylgeranyl diphosphate synthase, type II: BS614_23045.
3. trans,trans-Farnesyl diphosphate + Isopentenyl diphosphate => Geranylgeranyl diphosphate. trans,trans-Farnesyl diphosphate + Isopentenyl diphosphate <=> Diphosphate + Geranylgeranyl diphosphate (R02061, EC 2.5.1.29). Catalysed by geranylgeranyl diphosphate synthase, type II: BS614_23045.

Further reactions:
trans-Anhydromevalonate 5-phosphate => Isopentenyl phosphate. trans-Anhydromevalonate 5-phosphate <=> Isopentenyl phosphate + CO2 (R12895, EC 4.1.1.126). Catalysed by flavin prenyltransferase: BS614_22560.
1-Hydroxy-2-methyl-2-butenyl 4-diphosphate => Dimethylallyl diphosphate. Dimethylallyl diphosphate + 2 Oxidized ferredoxin + H2O <=> 1-Hydroxy-2-methyl-2-butenyl 4-diphosphate + 2 Reduced ferredoxin + 2 H+ (R08210, EC 1.17.7.4). Catalysed by 4-hydroxy-3-methylbut-2-en-1-yl diphosphate reductase: BS614_13000.
trans,trans-Farnesyl diphosphate => di-trans,poly-cis-Undecaprenyl diphosphate. trans,trans-Farnesyl diphosphate + 8 Isopentenyl diphosphate <=> di-trans,poly-cis-Undecaprenyl diphosphate + 8 Diphosphate (R06447, EC 2.5.1.31). Catalysed by undecaprenyl diphosphate synthase: BS614_15185.
trans,trans-Farnesyl diphosphate => all-trans-Heptaprenyl diphosphate. trans,trans-Farnesyl diphosphate + 4 Isopentenyl diphosphate <=> all-trans-Heptaprenyl diphosphate + 4 Diphosphate (R09247, EC 2.5.1.30). Catalysed by heptaprenyl diphosphate synthase component 1: BS614_22575; heptaprenyl diphosphate synthase component 2: BS614_22555.

Modules complete in this genome:
C10-C20 isoprenoid biosynthesis, bacteria (M00364)
C5 isoprenoid biosynthesis, non-mevalonate pathway (M00096)
